A KEGG organism pathway
Organism: Mucilaginibacter ginkgonis (Prokaryotes > Bacteria > Bacteroidota > Mucilaginibacter)
Projected from a reference pathway through KEGG orthologs, so not all of it need apply to this organism.

## Reactions
  (S)-2-Hydroxyglutarate => 2-Oxoglutarate. (S)-2-Hydroxyglutarate + Quinone <=> 2-Oxoglutarate + Hydroquinone (R12217, EC 1.1.5.13). Catalysed by (S)-2-hydroxyglutarate dehydrogenase: lhgO (GO620_005140).
  Glutaryl-CoA => Crotonoyl-CoA. Glutaryl-CoA + Electron-transferring flavoprotein <=> Crotonoyl-CoA + Reduced electron-transferring flavoprotein + CO2 (R02488, EC 1.3.8.6). Catalysed by glutaryl-CoA dehydrogenase: GO620_004995.
  Acetoacetyl-CoA => Acetyl-CoA. 2 Acetyl-CoA <=> CoA + Acetoacetyl-CoA (R00238, EC 2.3.1.9). Catalysed by acetyl-CoA C-acetyltransferase: GO620_005065.
  L-2-Aminoadipate 6-semialdehyde <=> L-2-Aminoadipate (R13037). Catalysed by L-aminoadipate-semialdehyde dehydrogenase: GO620_012610.
  [Dihydrolipoyllysine-residue succinyltransferase] S-glutaryldihydrolipoyllysine => Glutaryl-CoA. Glutaryl-CoA + Enzyme N6-(dihydrolipoyl)lysine <=> CoA + [Dihydrolipoyllysine-residue succinyltransferase] S-glutaryldihydrolipoyllysine (R02571, EC 2.3.1.61). Catalysed by 2-oxoglutarate dehydrogenase E2 component (dihydrolipoamide succinyltransferase): GO620_006905, odhB (GO620_009030).
  Enzyme N6-(dihydrolipoyl)lysine => Enzyme N6-(lipoyl)lysine. Enzyme N6-(dihydrolipoyl)lysine + NAD+ <=> Enzyme N6-(lipoyl)lysine + NADH + H+ (R07618, EC 1.8.1.4). Catalysed by dihydrolipoyl dehydrogenase: lpdA (GO620_005875), lpdA (GO620_011010).

This pathway is Lysine degradation - Mucilaginibacter ginkgonis.
KEGG pathway mgik00310
Class: Metabolism > Amino acid metabolism
